Lipid metabolism > glycerolipid biosynthesis > phosphatidylethanolamine > mitochondrial phosphatidylserine decarboxylation pathway > membrane juxtaposition-dependent route > MICOS complex > component Mic60
Oryza sativa ssp. indica, MapMan bin assignment (PLAZA 5.0)

Identifier: 5.2.4.3.2.1.1
Parent bin: Lipid metabolism > glycerolipid biosynthesis > phosphatidylethanolamine > mitochondrial phosphatidylserine decarboxylation pathway > membrane juxtaposition-dependent route > MICOS complex

Genes assigned to this bin (1):
- OsR498G0409345600.01
